One subsystem of Photobacterium_phosphoreum_S19_bc15_testmultiplegenomes (TheMEMOLab/SalmonMicrobialGenomeAtlas_SMGA), a genome-scale metabolic model of Photobacterium phosphoreum: 5 reactions and 10 genes.

1. Sulfate adenyltransferase, EC 2.7.7.4
   ATP + GTP + H2O + sulfate → 5-adenylyl sulfate(2-) + GDP + phosphate + Diphosphate  (cytosol)
   Genes: Photobacterium_phosphoreum_S19_bc15__testmultiplegenomes.RAST.CDS.72 and Photobacterium_phosphoreum_S19_bc15__testmultiplegenomes.RAST.CDS.71

2. sulfite reductase (NADPH2), EC 1.8.1.2
   3 H2O + Hydrogen sulfide + 3 NADP+ ⇌ 5 H+ + 3 NADPH + Sulfite  (cytosol)
   Genes: Photobacterium_phosphoreum_S19_bc15__testmultiplegenomes.RAST.CDS.84 and (Photobacterium_phosphoreum_S19_bc15__testmultiplegenomes.RAST.CDS.82 or Photobacterium_phosphoreum_S19_bc15__testmultiplegenomes.RAST.CDS.83)

3. Thiosulfate Sulfurtransferase
   hydrogen cyanide + thiosulfate(2-) ⇌ H+ + Sulfite + thiocyanate  (cytosol)
   Genes: (Photobacterium_phosphoreum_S19_bc15__testmultiplegenomes.RAST.CDS.2082 or Photobacterium_phosphoreum_S19_bc15__testmultiplegenomes.RAST.CDS.1388) or Photobacterium_phosphoreum_S19_bc15__testmultiplegenomes.RAST.CDS.448

4. AMP,sulfite:thioredoxin-disulfide oxidoreductase(adenosine-5-phosphosulfate-forming)
   H2O + Phosphoadenosine phosphosulfate + Reduced thioredoxin → AMP + 2 H+ + phosphate + Sulfite + Oxidized thioredoxin  (cytosol)
   Genes: Photobacterium_phosphoreum_S19_bc15__testmultiplegenomes.RAST.CDS.81

5. Thioredoxin reductase (EC 1.8.1.9)
   H+ + NADPH + Oxidized thioredoxin ⇌ NADP+ + Reduced thioredoxin  (cytosol)
   Genes: Photobacterium_phosphoreum_S19_bc15__testmultiplegenomes.RAST.CDS.1300

Genes: Photobacterium_phosphoreum_S19_bc15__testmultiplegenomes.RAST.CDS.81, Photobacterium_phosphoreum_S19_bc15__testmultiplegenomes.RAST.CDS.72, Photobacterium_phosphoreum_S19_bc15__testmultiplegenomes.RAST.CDS.71, Photobacterium_phosphoreum_S19_bc15__testmultiplegenomes.RAST.CDS.84, Photobacterium_phosphoreum_S19_bc15__testmultiplegenomes.RAST.CDS.82, Photobacterium_phosphoreum_S19_bc15__testmultiplegenomes.RAST.CDS.83, Photobacterium_phosphoreum_S19_bc15__testmultiplegenomes.RAST.CDS.2082, Photobacterium_phosphoreum_S19_bc15__testmultiplegenomes.RAST.CDS.1388, Photobacterium_phosphoreum_S19_bc15__testmultiplegenomes.RAST.CDS.448, Photobacterium_phosphoreum_S19_bc15__testmultiplegenomes.RAST.CDS.1300

Subsystem: Sulfur metabolism